Viral life cycle - HIV-1 - Cronobacter dublinensis
KEGG pathway cdm03250
Organism: Cronobacter dublinensis (Prokaryotes > Bacteria > Enterobacteria > Cronobacter)
Genes are placed on KEGG's reference pathway by orthology. The organism may not use every step.
Class: Genetic Information Processing > Information processing in viruses

## Genes
* AFK67_19005: peptidylprolyl isomerase [K03767; EC 5.2.1.8]
